16bestgem Fucus serratus MALE: very long chain fatty acid biosynthesis II
Organism: Fucus serratus
16 reactions and 19 genes.

- malonyl-CoA + stearoyl-CoA + H+ => 3-oxoicosanoyl-CoA + CO2 + coenzyme A in the cytosol. 3-oxo-arachidoyl-CoA synthase, encoded by (F_serratus_M_contig438_13398_1) or (F_serratus_M_contig2286_7148_1 and F_serratus_M_contig2286_7149_1 and F_serratus_M_contig974_21062_1) or (F_serratus_M_contig71_18302_1) or (F_serratus_M_contig850_19905_1) or (F_serratus_M_contig1211_1669_1) or (F_serratus_M_contig350_11218_1) or (F_serratus_M_contig2286_7149_1) or (F_serratus_M_contig244_7765_1) or (F_serratus_M_contig5182_15174_1).
- 3-oxoicosanoyl-CoA + NADPH + H+ => (3R)-3-hydroxy-arachidoyl-CoA + NADP+ in the cytosol. 3-oxo-arachidoyl-CoA reductase, encoded by (F_serratus_M_contig1007_166_1) or (F_serratus_M_contig569_16026_1).
- (3R)-3-hydroxy-arachidoyl-CoA => trans-arachido-2-enoyl-CoA + H2O in the cytosol. (3R)-3-hydroxyacyl-CoA hydro-lyase, encoded by (F_serratus_M_contig1831_5140_1 and F_serratus_M_contig552_15772_1) or (F_serratus_M_contig101_199_1) or (F_serratus_M_contig1831_5140_1) or (F_serratus_M_contig1320_2396_1 and F_serratus_M_contig387_12119_1).
- trans-arachido-2-enoyl-CoA + NADPH + H+ => arachidoyl-CoA + NADP+ in the cytosol. trans-arachidon-2-enoyl-CoA reductase, encoded by (F_serratus_M_contig408_12616_1) or (F_serratus_M_contig465_14014_1).
- malonyl-CoA + arachidoyl-CoA + H+ => 3-oxobehenoyl-CoA + CO2 + coenzyme A in the cytosol. 3-oxo-behenoyl-CoA synthase, encoded by (F_serratus_M_contig1211_1669_1) or (F_serratus_M_contig2286_7148_1 and F_serratus_M_contig2286_7149_1 and F_serratus_M_contig974_21062_1) or (F_serratus_M_contig438_13398_1) or (F_serratus_M_contig850_19905_1) or (F_serratus_M_contig350_11218_1) or (F_serratus_M_contig71_18302_1) or (F_serratus_M_contig2286_7149_1) or (F_serratus_M_contig5182_15174_1) or (F_serratus_M_contig244_7765_1).
- 3-oxobehenoyl-CoA + NADPH + H+ => (3R)-3-hydroxybehenoyl-CoA + NADP+ in the cytosol. 3-oxo-behenoyl-CoA reductase, encoded by (F_serratus_M_contig569_16026_1) or (F_serratus_M_contig1007_166_1).
- (3R)-3-hydroxybehenoyl-CoA => trans-docos-2-enoyl-CoA + H2O in the cytosol. (3R)-3-hydroxyacyl-CoA hydro-lyase, encoded by (F_serratus_M_contig1831_5140_1 and F_serratus_M_contig552_15772_1) or (F_serratus_M_contig101_199_1) or (F_serratus_M_contig1831_5140_1) or (F_serratus_M_contig1320_2396_1 and F_serratus_M_contig387_12119_1).
- trans-docos-2-enoyl-CoA + NADPH + H+ => docosanoyl-CoA + NADP+ in the cytosol. trans-docosan-2-enoyl-CoA reductase, encoded by (F_serratus_M_contig408_12616_1) or (F_serratus_M_contig465_14014_1).
- malonyl-CoA + docosanoyl-CoA + H+ => 3-oxolignoceroyl-CoA + CO2 + coenzyme A in the cytosol. 3-oxo-lignoceronyl-CoA synthase, encoded by (F_serratus_M_contig1211_1669_1) or (F_serratus_M_contig2286_7148_1 and F_serratus_M_contig2286_7149_1 and F_serratus_M_contig974_21062_1) or (F_serratus_M_contig438_13398_1) or (F_serratus_M_contig850_19905_1) or (F_serratus_M_contig350_11218_1) or (F_serratus_M_contig71_18302_1) or (F_serratus_M_contig2286_7149_1) or (F_serratus_M_contig5182_15174_1) or (F_serratus_M_contig244_7765_1).
- 3-oxolignoceroyl-CoA + NADPH + H+ => (3R)-3-hydroxylignoceroyl-CoA + NADP+ in the cytosol. 3-oxo-lignoceroyl-CoA reductase, encoded by (F_serratus_M_contig569_16026_1) or (F_serratus_M_contig1007_166_1).
- (3R)-3-hydroxylignoceroyl-CoA => H2O + trans-lignocer-2-enoyl-CoA in the cytosol. (3R)-3-hydroxyacyl-CoA hydro-lyase, encoded by (F_serratus_M_contig1831_5140_1 and F_serratus_M_contig552_15772_1) or (F_serratus_M_contig101_199_1) or (F_serratus_M_contig1320_2396_1 and F_serratus_M_contig387_12119_1) or (F_serratus_M_contig1831_5140_1).
- trans-lignocer-2-enoyl-CoA + NADPH + H+ => lignoceroyl-CoA + NADP+ in the cytosol. trans-lignocero-2-enoyl-CoA reductase, encoded by (F_serratus_M_contig408_12616_1) or (F_serratus_M_contig465_14014_1).
- malonyl-CoA + lignoceroyl-CoA + H+ => 3-oxocerotoyl-CoA + CO2 + coenzyme A in the cytosol. 3-oxo-cerotoyl-CoA synthase, encoded by (F_serratus_M_contig71_18302_1) or (F_serratus_M_contig438_13398_1) or (F_serratus_M_contig1211_1669_1) or (F_serratus_M_contig850_19905_1) or (F_serratus_M_contig350_11218_1) or (F_serratus_M_contig2286_7148_1 and F_serratus_M_contig2286_7149_1 and F_serratus_M_contig974_21062_1) or (F_serratus_M_contig5182_15174_1) or (F_serratus_M_contig2286_7149_1) or (F_serratus_M_contig244_7765_1).
- 3-oxocerotoyl-CoA + NADPH + H+ => (3R)-3-hydroxycerotoyl-CoA + NADP+ in the cytosol. 3-oxo-cerotoyl-CoA reductase, encoded by (F_serratus_M_contig569_16026_1) or (F_serratus_M_contig1007_166_1).
- (3R)-3-hydroxycerotoyl-CoA => trans-cerot-2-enoyl-CoA + H2O in the cytosol. (3R)-3-hydroxyacyl-CoA hydro-lyase, encoded by (F_serratus_M_contig1831_5140_1 and F_serratus_M_contig552_15772_1) or (F_serratus_M_contig101_199_1) or (F_serratus_M_contig1831_5140_1) or (F_serratus_M_contig1320_2396_1 and F_serratus_M_contig387_12119_1).
- trans-cerot-2-enoyl-CoA + NADPH + H+ => cerotoyl-CoA + NADP+ in the cytosol. trans-cerot-2-enoyl-CoA reductase, encoded by (F_serratus_M_contig408_12616_1) or (F_serratus_M_contig465_14014_1).